Organism: Allobacillus halotolerans BCRC 17939, genome GCF_028743495.1 (Bacilli); 1 of 24 orthologous groups of one pathway present.

- PduO, Cob(II)alamin adenosyltransferase (COG2096; EC 2.5.1.17): PT602_RS02315 (WP_216687657.1, 185 aa)
Not found in this genome: CysG (COG0007), CobF (COG2243), CobJ (COG1010), CobM (COG2875), CobK (COG2099), CobL (COG2241), CobL (COG2242), CobH (COG2082), CobB (COG1797), CobN (COG1429), CobT2 (COG4547), BtuR (COG2109), CobQ (COG1492), CbiB (COG1270), CobY (COG2266), CobU (COG2087), CobS (COG0368), CbiK (COG4822), SirB (COG2138), CbiG (COG2073), CbiD (COG1903), CobT (COG2038), CbiZ (COG1865)

Pathway or system: Cobalamine/B12 biosynthesis.
